Organism: Trifolium pratense
Source: MapMan bin assignment (PLAZA 5.0)

Component (3):
TPR.G23561, TPR.G34547, TPR.G4664

Component DPa/b (3):
TPR.G9630, TPR.G27184, TPR.G27186

MapMan bin: Cell cycle organisation > cell cycle control > regulation > MuvB/DREAM regulatory complexes > E2F-DP dimer
Identifier: 13.1.2.1.4
Parent bin: Cell cycle organisation > cell cycle control > regulation > MuvB/DREAM regulatory complexes
Child terms with annotated genes: Cell cycle organisation > cell cycle control > regulation > MuvB/DREAM regulatory complexes > E2F-DP dimer > component E2F (3); Cell cycle organisation > cell cycle control > regulation > MuvB/DREAM regulatory complexes > E2F-DP dimer > component DPa/b (3)
